Edwardsiella piscicida C07-087

Carbohydrate-active enzymes of this genome, by CAZy family (locus or protein name [GenBank protein]).
Taxonomy ID: 1263550
Lineage: cellular organisms; Bacteria; Pseudomonadati; Pseudomonadota; Gammaproteobacteria; Enterobacterales; Hafniaceae; Edwardsiella
Glycoside Hydrolases (GH) in 35 proteins; GlycosylTransferases (GT) in 45 proteins; Polysaccharide Lyases (PL) in 2 proteins; Carbohydrate Esterases (CE) in 3 proteins; Carbohydrate-Binding Modules (CBM) in 7 proteins

GH1
  ACETOX_05925 [XGI07435.1]
  ACETOX_17185 [XGI05618.1]
GH2
  ACETOX_04980 [XGI06664.1]
  ACETOX_16920 (UidA) [XGI05573.1]
GH3
  ACETOX_17690 [XGI05710.1]
  ACETOX_02580 (BglX) [XGI06203.1]
  ACETOX_05215 (NagZ) [XGI06707.1]
  ACETOX_14090 [XGI05051.1]
GH4
  ACETOX_05085 [XGI06683.1]
  ACETOX_16980 [XGI05581.1]
GH8
  ACETOX_15240 (BcsZ) [XGI05256.1]
GH13
  ACETOX_06215 [XGI06896.1]
GH20
  ACETOX_01175 [XGI07405.1]
GH23
  ACETOX_11400 (SltY) [XGI07491.1]
  ACETOX_00935 [XGI05909.1]
  ACETOX_10265 (MltF) [XGI04363.1]
  ACETOX_06440 [XGI06938.1]
  ACETOX_00735 [XGI05873.1]
  ACETOX_12980 (MltC) [XGI04862.1]
  ACETOX_09715 [XGI04265.1]
GH23+CBM50+CBM50
  ACETOX_00040 (MltD) [XGI05741.1]
GH24
  ACETOX_14875 [XGI05188.1]
GH33
  ACETOX_07975 [XGI07212.1]
GH73
  ACETOX_08025 (FlgJ) [XGI07222.1]
GH77
  ACETOX_15600 (MalQ) [XGI05326.1]
GH102
  ACETOX_10545 (MltA) [XGI04418.1]
GH103
  ACETOX_01695 (MltB) [XGI06039.1]
GH105
  ACETOX_01595 [XGI06019.1]
GH108
  ACETOX_01955 [XGI06085.1]
  ACETOX_04200 [XGI06517.1]
GH154
  ACETOX_01610 [XGI06022.1]
GH186
  ACETOX_08410 [XGI07466.1]
GT2
  ACETOX_08240 [XGI07256.1]
  ACETOX_04965 [XGI06661.1]
  ACETOX_07755 (ArnC) [XGI07173.1]
  ACETOX_08230 [XGI07254.1]
  ACETOX_08405 (MdoH) [XGI07287.1]
  ACETOX_15230 (BcsA) [XGI05254.1]
  ACETOX_13975 [XGI05029.1]
  ACETOX_09965 [XGI04313.1]
  ACETOX_05000 [XGI06668.1]
  ACETOX_04915 [XGI06651.1]
GT4
  ACETOX_08225 [XGI07253.1]
  ACETOX_08220 [XGI07252.1]
  ACETOX_08215 [XGI07251.1]
  ACETOX_04905 [XGI06649.1]
  ACETOX_04910 [XGI06650.1]
  ACETOX_13940 [XGI05022.1]
  ACETOX_13935 [XGI05021.1]
  ACETOX_13945 [XGI05023.1]
  ACETOX_13960 [XGI05026.1]
  ACETOX_13965 [XGI05027.1]
GT5
  ACETOX_15575 (GlgA) [XGI05321.1]
GT9
  ACETOX_13920 (RfaF) [XGI05018.1]
  ACETOX_13925 (RfaC) [XGI05019.1]
  ACETOX_13955 (RfaQ) [XGI05025.1]
GT19
  ACETOX_10375 (LpxB) [XGI04385.1]
GT25
  ACETOX_03055 [XGI06294.1]
GT26
  ACETOX_13765 (WecG) [XGI04988.1]
GT28
  ACETOX_10920 (MurG) [XGI04485.1]
GT30
  ACETOX_13970 (WaaA) [XGI05028.1]
GT35
  ACETOX_00825 [XGI05887.1]
  ACETOX_15605 (MalP) [XGI05327.1]
  ACETOX_15570 (GlgP) [XGI07523.1]
GT51
  ACETOX_15780 (MrcA) [XGI05360.1]
  ACETOX_11455 (MtgA) [XGI04580.1]
  ACETOX_10650 (MrcB) [XGI04435.1]
GT52
  ACETOX_08185 [XGI07246.1]
GT56
  ACETOX_13775 [XGI04990.1]
GT73
  ACETOX_02590 [XGI06205.1]
GT83
  ACETOX_07740 (ArnT) [XGI07170.1]
GT119
  ACETOX_10925 (FtsW) [XGI07486.1]
  ACETOX_00985 (MrdB) [XGI05919.1]
GT120
  ACETOX_13770 (WzyE) [XGI04989.1]
GT121
  ACETOX_13930 [XGI05020.1]
GT134
  ACETOX_08235 (WzY) [XGI07255.1]
GTnc
  ACETOX_08315 [XGI07271.1]
PL8
  ACETOX_17430 [XGI05662.1]
  ACETOX_17435 [XGI05663.1]
CE9
  ACETOX_01145 (NagA) [XGI05944.1]
  ACETOX_01590 (NagA) [XGI06018.1]
CE11
  ACETOX_10890 (LpxC) [XGI04479.1]
CBM34+GH13
  ACETOX_09415 (MalZ) [XGI04207.1]
CBM48+GH13
  ACETOX_15590 (GlgB) [XGI05324.1]
  ACETOX_15585 (GlgX) [XGI05323.1]
CBM50
  ACETOX_07085 (MepM) [XGI07052.1]
  ACETOX_17635 (NlpD) [XGI07540.1]
CBM50+CBM50
  ACETOX_12565 (AmiB) [XGI04786.1]